# Carbapenem biosynthesis - Candidatus Haliotispira prima
KEGG pathway hpri00332
Organism: Candidatus Haliotispira prima (Prokaryotes > Bacteria > Spirochaetota > Haliotispira)
Projected from a reference pathway through KEGG orthologs, so not all of it need apply to this organism.
Only part of this genome's gene assignments is listed here.
Class: Metabolism > Biosynthesis of other secondary metabolites

[Reactions]
- L-Glutamate => L-Glutamyl 5-phosphate. ATP + L-Glutamate <=> ADP + L-Glutamyl 5-phosphate (R00239, EC 2.7.2.11). Catalysed by glutamate 5-kinase: proB (P0082_08285).
